Transport, extracellular in Eggerthella lenta 1160AFAA (part 2 of 2)
Subsystem of AGORA2 Eggerthella lenta 1160AFAA, a genome-scale metabolic model of Eggerthella lenta 1160AFAA, version 2.01. It holds 105 reactions and 132 genes.

49. Glycyl-L-methionine transport via ABC system (GLYMETabc)
   ATP [cytosol] + Glycyl-L-methionine [extracellular space] + H2O [cytosol] => ADP [cytosol] + Glycyl-L-methionine [cytosol] + H+ [cytosol] + phosphate [cytosol]
   Genes: (Eggerthella_lenta_1160AFAABroad.CDS.2688 or Eggerthella_lenta_1160AFAABroad.CDS.3398_CDS or Eggerthella_lenta_1160AFAABroad.CDS.2688_CDS or Eggerthella_lenta_1160AFAABroad.CDS.3398) or (Eggerthella_lenta_1160AFAABroad.CDS.3396_CDS or Eggerthella_lenta_1160AFAABroad.CDS.3396) or (Eggerthella_lenta_1160AFAABroad.CDS.3397 or Eggerthella_lenta_1160AFAABroad.CDS.3397_CDS) or (Eggerthella_lenta_1160AFAABroad.CDS.2633_CDS or Eggerthella_lenta_1160AFAABroad.CDS.2633) or (Eggerthella_lenta_1160AFAABroad.CDS.3394 or Eggerthella_lenta_1160AFAABroad.CDS.3394_CDS)

50. Glycyl-L-phenylalanine transport via ABC system (GLYPHEabc)
   ATP [cytosol] + Glycylphenylalanine [extracellular space] + H2O [cytosol] => ADP [cytosol] + Glycylphenylalanine [cytosol] + H+ [cytosol] + phosphate [cytosol]
   Genes: (Eggerthella_lenta_1160AFAABroad.CDS.3398 or Eggerthella_lenta_1160AFAABroad.CDS.3398_CDS or Eggerthella_lenta_1160AFAABroad.CDS.2688_CDS or Eggerthella_lenta_1160AFAABroad.CDS.2688) or (Eggerthella_lenta_1160AFAABroad.CDS.3396_CDS or Eggerthella_lenta_1160AFAABroad.CDS.3396) or (Eggerthella_lenta_1160AFAABroad.CDS.3397_CDS or Eggerthella_lenta_1160AFAABroad.CDS.3397) or (Eggerthella_lenta_1160AFAABroad.CDS.2633_CDS or Eggerthella_lenta_1160AFAABroad.CDS.2633) or (Eggerthella_lenta_1160AFAABroad.CDS.3394_CDS or Eggerthella_lenta_1160AFAABroad.CDS.3394)

51. Glycyl-L-proline transport via ABC system (GLYPROabc)
   ATP [cytosol] + Glycylproline [extracellular space] + H2O [cytosol] => ADP [cytosol] + Glycylproline [cytosol] + H+ [cytosol] + phosphate [cytosol]
   Genes: (Eggerthella_lenta_1160AFAABroad.CDS.2688 or Eggerthella_lenta_1160AFAABroad.CDS.3398_CDS or Eggerthella_lenta_1160AFAABroad.CDS.2688_CDS or Eggerthella_lenta_1160AFAABroad.CDS.3398) or (Eggerthella_lenta_1160AFAABroad.CDS.3396 or Eggerthella_lenta_1160AFAABroad.CDS.3396_CDS) or (Eggerthella_lenta_1160AFAABroad.CDS.3397_CDS or Eggerthella_lenta_1160AFAABroad.CDS.3397) or (Eggerthella_lenta_1160AFAABroad.CDS.2633 or Eggerthella_lenta_1160AFAABroad.CDS.2633_CDS) or (Eggerthella_lenta_1160AFAABroad.CDS.3394_CDS or Eggerthella_lenta_1160AFAABroad.CDS.3394)

52. Glycyl-L-tyrosine transport via ABC system (GLYTYRabc)
   ATP [cytosol] + Glycyl-L-tyrosine [extracellular space] + H2O [cytosol] => ADP [cytosol] + Glycyl-L-tyrosine [cytosol] + H+ [cytosol] + phosphate [cytosol]
   Genes: (Eggerthella_lenta_1160AFAABroad.CDS.2688_CDS or Eggerthella_lenta_1160AFAABroad.CDS.3398_CDS or Eggerthella_lenta_1160AFAABroad.CDS.2688 or Eggerthella_lenta_1160AFAABroad.CDS.3398) or (Eggerthella_lenta_1160AFAABroad.CDS.3396_CDS or Eggerthella_lenta_1160AFAABroad.CDS.3396) or (Eggerthella_lenta_1160AFAABroad.CDS.3397_CDS or Eggerthella_lenta_1160AFAABroad.CDS.3397) or (Eggerthella_lenta_1160AFAABroad.CDS.2633 or Eggerthella_lenta_1160AFAABroad.CDS.2633_CDS) or (Eggerthella_lenta_1160AFAABroad.CDS.3394 or Eggerthella_lenta_1160AFAABroad.CDS.3394_CDS)

53. H2O Transport via Diffusion (H2Ot)
   H2O [extracellular space] <=> H2O [cytosol]

54. hydrogen transport (H2td)
   Hydrogen [cytosol] <=> Hydrogen [extracellular space]

55. Heme transport via ABC system (HEMEti), EC 3.6.3.41
   ATP [cytosol] + H2O [cytosol] + Protoheme [extracellular space] => ADP [cytosol] + H+ [cytosol] + Protoheme [cytosol] + phosphate [cytosol]

56. Mercury (Hg+2) ABC transporter (HG2abc)
   ATP [cytosol] + H2O [cytosol] + Hg2+ [cytosol] => ADP [cytosol] + H+ [cytosol] + Hg2+ [extracellular space] + phosphate [cytosol]
   Genes: Eggerthella_lenta_1160AFAABroad.CDS.1677_CDS or Eggerthella_lenta_1160AFAABroad.CDS.1688 or Eggerthella_lenta_1160AFAABroad.CDS.1677 or Eggerthella_lenta_1160AFAABroad.CDS.3369_CDS or Eggerthella_lenta_1160AFAABroad.CDS.2844_CDS or Eggerthella_lenta_1160AFAABroad.CDS.3369 or Eggerthella_lenta_1160AFAABroad.CDS.3175 or Eggerthella_lenta_1160AFAABroad.CDS.1688_CDS or Eggerthella_lenta_1160AFAABroad.CDS.2844 or Eggerthella_lenta_1160AFAABroad.CDS.3175_CDS

57. Hypoxanthine Transport (HYXNt)
   Hypoxanthine [extracellular space] <=> Hypoxanthine [cytosol]
   Genes: Eggerthella_lenta_1160AFAABroad.CDS.2233 or Eggerthella_lenta_1160AFAABroad.CDS.2233_CDS

58. L-isoleucine reversible transport via proton symport (ILEt2r)
   H+ [extracellular space] + L-isoleucine [extracellular space] <=> H+ [cytosol] + L-isoleucine [cytosol]
   Genes: Eggerthella_lenta_1160AFAABroad.CDS.1739_CDS or Eggerthella_lenta_1160AFAABroad.CDS.1739

59. L-leucine reversible transport via proton symport (LEUt2r)
   H+ [extracellular space] + L-leucine [extracellular space] <=> H+ [cytosol] + L-leucine [cytosol]
   Genes: Eggerthella_lenta_1160AFAABroad.CDS.1739 or Eggerthella_lenta_1160AFAABroad.CDS.1739_CDS

60. L-Lactate Reversible Transport via Proton Symport (L_LACt2r)
   H+ [extracellular space] + L-lactate [extracellular space] <=> H+ [cytosol] + L-lactate [cytosol]

61. L-methionyl-L-alanine transport via ABC system (METALAabc)
   ATP [cytosol] + H2O [cytosol] + L-methionyl-L-alanine [extracellular space] => ADP [cytosol] + H+ [cytosol] + L-methionyl-L-alanine [cytosol] + phosphate [cytosol]
   Genes: (Eggerthella_lenta_1160AFAABroad.CDS.2688 or Eggerthella_lenta_1160AFAABroad.CDS.3398_CDS or Eggerthella_lenta_1160AFAABroad.CDS.2688_CDS or Eggerthella_lenta_1160AFAABroad.CDS.3398) or (Eggerthella_lenta_1160AFAABroad.CDS.3396 or Eggerthella_lenta_1160AFAABroad.CDS.3396_CDS) or (Eggerthella_lenta_1160AFAABroad.CDS.3397 or Eggerthella_lenta_1160AFAABroad.CDS.3397_CDS) or (Eggerthella_lenta_1160AFAABroad.CDS.2633_CDS or Eggerthella_lenta_1160AFAABroad.CDS.2633) or (Eggerthella_lenta_1160AFAABroad.CDS.3394 or Eggerthella_lenta_1160AFAABroad.CDS.3394_CDS)

62. D-methionine transport via ABC system (METDabc)
   ATP [cytosol] + H2O [cytosol] + D-Methionine [extracellular space] => ADP [cytosol] + H+ [cytosol] + D-Methionine [cytosol] + phosphate [cytosol]
   Genes: (Eggerthella_lenta_1160AFAABroad.CDS.239_CDS or Eggerthella_lenta_1160AFAABroad.CDS.239) and unknown gene and (Eggerthella_lenta_1160AFAABroad.CDS.237_CDS or Eggerthella_lenta_1160AFAABroad.CDS.237)

63. L-methionine S-oxide transport via ABC system (METSOX1abc)
   ATP [cytosol] + H2O [cytosol] + L-Methionine Sulfoxide [extracellular space] => ADP [cytosol] + H+ [cytosol] + L-Methionine Sulfoxide [cytosol] + phosphate [cytosol]
   Genes: (Eggerthella_lenta_1160AFAABroad.CDS.237_CDS or Eggerthella_lenta_1160AFAABroad.CDS.237) and unknown gene and (Eggerthella_lenta_1160AFAABroad.CDS.239 or Eggerthella_lenta_1160AFAABroad.CDS.239_CDS)

64. L-methionine R-oxide transport via ABC system (METSOX2abc)
   ATP [cytosol] + H2O [cytosol] + L-methionine-R-sulfoxide [extracellular space] => ADP [cytosol] + H+ [cytosol] + L-methionine-R-sulfoxide [cytosol] + phosphate [cytosol]
   Genes: (Eggerthella_lenta_1160AFAABroad.CDS.237 or Eggerthella_lenta_1160AFAABroad.CDS.237_CDS) and unknown gene and (Eggerthella_lenta_1160AFAABroad.CDS.239 or Eggerthella_lenta_1160AFAABroad.CDS.239_CDS)

65. L-methionine transport via ABC system (METabc)
   ATP [cytosol] + H2O [cytosol] + L-methionine [extracellular space] => ADP [cytosol] + H+ [cytosol] + L-methionine [cytosol] + phosphate [cytosol]
   Genes: (Eggerthella_lenta_1160AFAABroad.CDS.237 or Eggerthella_lenta_1160AFAABroad.CDS.237_CDS) and unknown gene and (Eggerthella_lenta_1160AFAABroad.CDS.239_CDS or Eggerthella_lenta_1160AFAABroad.CDS.239)

66. Menaquinone Secretion/ Uptake (Menaquinone 8) (MK8t)
   Menaquinone 8 [cytosol] <=> Menaquinone 8 [extracellular space]

67. manganese transport in via proton symport (MNt2)
   H+ [extracellular space] + Mn2+ [extracellular space] => H+ [cytosol] + Mn2+ [cytosol]
   Genes: Eggerthella_lenta_1160AFAABroad.CDS.518_CDS or Eggerthella_lenta_1160AFAABroad.CDS.518 or Eggerthella_lenta_1160AFAABroad.CDS.621 or Eggerthella_lenta_1160AFAABroad.CDS.621_CDS

68. Menaquinone 7 secretion (MQN7te)
   Menaquinone 7 [cytosol] => Menaquinone 7 [extracellular space]

69. m-tyramine transport in via proton symport reversible (MTYMt2r)
   H+ [extracellular space] + m-Tyramine [extracellular space] <=> H+ [cytosol] + m-Tyramine [cytosol]

70. Sodium Proton Antiporter (H:Na Is 1:1) (NAt3_1)
   H+ [extracellular space] + Sodium [cytosol] <=> H+ [cytosol] + Sodium [extracellular space]
   Genes: (Eggerthella_lenta_1160AFAABroad.CDS.2023 or Eggerthella_lenta_1160AFAABroad.CDS.876 or Eggerthella_lenta_1160AFAABroad.CDS.2023_CDS or Eggerthella_lenta_1160AFAABroad.CDS.876_CDS) or (Eggerthella_lenta_1160AFAABroad.CDS.2054 or Eggerthella_lenta_1160AFAABroad.CDS.1204_CDS or Eggerthella_lenta_1160AFAABroad.CDS.1204 or Eggerthella_lenta_1160AFAABroad.CDS.2054_CDS) or ((Eggerthella_lenta_1160AFAABroad.CDS.1204_CDS or Eggerthella_lenta_1160AFAABroad.CDS.2054 or Eggerthella_lenta_1160AFAABroad.CDS.2054_CDS or Eggerthella_lenta_1160AFAABroad.CDS.1204) and unknown gene)

71. Transport of Ammonium ion (NH4tb), EC 3.2.1.18
   Ammonium [extracellular space] <=> Ammonium [cytosol]

72. NMN permease (NMNP)
   NMN [extracellular space] => NMN [cytosol]

73. nitrite transport in via proton symport, irreversible (NO2t2)
   H+ [extracellular space] + Nitrite [extracellular space] => H+ [cytosol] + Nitrite [cytosol]
   Genes: Eggerthella_lenta_1160AFAABroad.CDS.2082_CDS or Eggerthella_lenta_1160AFAABroad.CDS.2082

74. nitrate transport in via proton symport (NO3t2)
   H+ [extracellular space] + Nitrate [extracellular space] => H+ [cytosol] + Nitrate [cytosol]
   Genes: Eggerthella_lenta_1160AFAABroad.CDS.2082 or Eggerthella_lenta_1160AFAABroad.CDS.2082_CDS

75. O2 transport in via diffusion (O2t5i)
   O2 [extracellular space] => O2 [cytosol]

76. Octadecanoate transport via proton symport (OCDCAt2)
   H+ [extracellular space] + octadecanoate (n-C18:0) [extracellular space] => H+ [cytosol] + octadecanoate (n-C18:0) [cytosol]

77. Lead (Pb+2) ABC transporter (PBt)
   ATP [cytosol] + H2O [cytosol] + Lead [cytosol] => ADP [cytosol] + H+ [cytosol] + Lead [extracellular space] + phosphate [cytosol]
   Genes: Eggerthella_lenta_1160AFAABroad.CDS.1688 or Eggerthella_lenta_1160AFAABroad.CDS.1677 or Eggerthella_lenta_1160AFAABroad.CDS.1677_CDS or Eggerthella_lenta_1160AFAABroad.CDS.2844 or Eggerthella_lenta_1160AFAABroad.CDS.1688_CDS or Eggerthella_lenta_1160AFAABroad.CDS.3175_CDS or Eggerthella_lenta_1160AFAABroad.CDS.3175 or Eggerthella_lenta_1160AFAABroad.CDS.3369 or Eggerthella_lenta_1160AFAABroad.CDS.3369_CDS or Eggerthella_lenta_1160AFAABroad.CDS.2844_CDS

78. L-phenylalanine reversible transport via proton symport (PHEt2r)
   H+ [extracellular space] + L-phenylalanine [extracellular space] <=> H+ [cytosol] + L-phenylalanine [cytosol]

79. phosphate transport via ABC system (PIabc), EC 3.6.3.27
   ATP [cytosol] + H2O [cytosol] + phosphate [extracellular space] => ADP [cytosol] + H+ [cytosol] + 2 phosphate [cytosol]
   Genes: (Eggerthella_lenta_1160AFAABroad.CDS.2195 or Eggerthella_lenta_1160AFAABroad.CDS.2195_CDS) and (Eggerthella_lenta_1160AFAABroad.CDS.2194 or Eggerthella_lenta_1160AFAABroad.CDS.2194_CDS) and (Eggerthella_lenta_1160AFAABroad.CDS.2196_CDS or Eggerthella_lenta_1160AFAABroad.CDS.2196) and (Eggerthella_lenta_1160AFAABroad.CDS.2197 or Eggerthella_lenta_1160AFAABroad.CDS.2197_CDS)

80. PIt6b irreversible (PIt6bi)
   H+ [extracellular space] + phosphate [extracellular space] => H+ [cytosol] + phosphate [cytosol]
   Genes: Eggerthella_lenta_1160AFAABroad.CDS.2083_CDS or Eggerthella_lenta_1160AFAABroad.CDS.2225_CDS or Eggerthella_lenta_1160AFAABroad.CDS.2083 or Eggerthella_lenta_1160AFAABroad.CDS.2225

81. PIt7ir
   3 Sodium [extracellular space] + phosphate [extracellular space] => 3 Sodium [cytosol] + phosphate [cytosol]
   Genes: Eggerthella_lenta_1160AFAABroad.CDS.3028 or Eggerthella_lenta_1160AFAABroad.CDS.3028_CDS

82. Pantothenate sodium symporter (PNTOt4)
   Sodium [extracellular space] + (R)-Pantothenate [extracellular space] => Sodium [cytosol] + (R)-Pantothenate [cytosol]
   Genes: Eggerthella_lenta_1160AFAABroad.CDS.1250_CDS or Eggerthella_lenta_1160AFAABroad.CDS.1250

83. Diphosphate export via proton symport (PPIt2e)
   H+ [cytosol] + Diphosphate [cytosol] => H+ [extracellular space] + Diphosphate [extracellular space]
   Genes: Eggerthella_lenta_1160AFAABroad.CDS.2225 or Eggerthella_lenta_1160AFAABroad.CDS.2083 or Eggerthella_lenta_1160AFAABroad.CDS.2083_CDS or Eggerthella_lenta_1160AFAABroad.CDS.2225_CDS

84. proline transporter (PROt4r)
   Sodium [extracellular space] + L-proline [extracellular space] <=> Sodium [cytosol] + L-proline [cytosol]
   Genes: (Eggerthella_lenta_1160AFAABroad.CDS.634_CDS or Eggerthella_lenta_1160AFAABroad.CDS.634) or (Eggerthella_lenta_1160AFAABroad.CDS.2704 or Eggerthella_lenta_1160AFAABroad.CDS.2704_CDS)

85. riboflavin transport in via proton symport reversible (RIBFLVt2r)
   H+ [extracellular space] + Riboflavin [extracellular space] <=> H+ [cytosol] + Riboflavin [cytosol]
   Genes: Eggerthella_lenta_1160AFAABroad.CDS.1978_CDS or Eggerthella_lenta_1160AFAABroad.CDS.1978 or Eggerthella_lenta_1160AFAABroad.CDS.2955_CDS or Eggerthella_lenta_1160AFAABroad.CDS.2955

86. L-serine reversible transport via proton symport (SERt2r)
   H+ [extracellular space] + L-serine [extracellular space] <=> H+ [cytosol] + L-serine [cytosol]

87. Siroheme transport via ABC system (SHEMEabc)
   ATP [cytosol] + H2O [cytosol] + Siroheme [extracellular space] => ADP [cytosol] + H+ [cytosol] + phosphate [cytosol] + Siroheme [cytosol]

88. sulfate transport in via proton symport (SO4t2)
   H+ [extracellular space] + sulfate [extracellular space] <=> H+ [cytosol] + sulfate [cytosol]
   Genes: Eggerthella_lenta_1160AFAABroad.CDS.1711_CDS or Eggerthella_lenta_1160AFAABroad.CDS.1711

89. spermidine transport via ABC system (SPMDabc), EC 3.6.3.31
   ATP [cytosol] + H2O [cytosol] + Spermidine [extracellular space] => ADP [cytosol] + H+ [cytosol] + phosphate [cytosol] + Spermidine [cytosol]

90. succinate transport via proton symport (SUCCt2r)
   H+ [extracellular space] + Succinate [extracellular space] <=> H+ [cytosol] + Succinate [cytosol]

91. Thiamine Transport in via Proton Antiport (THMt3)
   H+ [cytosol] + Thiamin [extracellular space] <=> H+ [extracellular space] + Thiamin [cytosol]
   Genes: Eggerthella_lenta_1160AFAABroad.CDS.2338_CDS or Eggerthella_lenta_1160AFAABroad.CDS.2338 or Eggerthella_lenta_1160AFAABroad.CDS.787_CDS or Eggerthella_lenta_1160AFAABroad.CDS.787

92. L-tryptophan reversible transport via proton symport (TRPt2r)
   H+ [extracellular space] + L-tryptophan [extracellular space] <=> H+ [cytosol] + L-tryptophan [cytosol]

93. L-tyrosine reversible transport via proton symport (TYRt2r)
   H+ [extracellular space] + L-tyrosine [extracellular space] <=> H+ [cytosol] + L-tyrosine [cytosol]

94. uracil transport in via proton symport (URAt2)
   H+ [extracellular space] + uracil [extracellular space] => H+ [cytosol] + uracil [cytosol]
   Genes: (Eggerthella_lenta_1160AFAABroad.CDS.787_CDS or Eggerthella_lenta_1160AFAABroad.CDS.2338 or Eggerthella_lenta_1160AFAABroad.CDS.2338_CDS or Eggerthella_lenta_1160AFAABroad.CDS.787) or (Eggerthella_lenta_1160AFAABroad.CDS.3344_CDS or Eggerthella_lenta_1160AFAABroad.CDS.3344)

95. L-valine reversible transport via proton symport (VALt2r)
   H+ [extracellular space] + L-valine [extracellular space] <=> H+ [cytosol] + L-valine [cytosol]
   Genes: Eggerthella_lenta_1160AFAABroad.CDS.1739_CDS or Eggerthella_lenta_1160AFAABroad.CDS.1739

96. xanthine transport in via proton symport (XANt2)
   H+ [extracellular space] + Xanthine [extracellular space] => H+ [cytosol] + Xanthine [cytosol]
   Genes: Eggerthella_lenta_1160AFAABroad.CDS.889_CDS or Eggerthella_lenta_1160AFAABroad.CDS.889

97. Major Facilitator(MFS) TCDB:2.A.1.14.6 (r2137)
   Chloride [extracellular space] <=> Chloride [cytosol]
   Genes: Eggerthella_lenta_1160AFAABroad.CDS.1142 or Eggerthella_lenta_1160AFAABroad.CDS.1142_CDS

98. Copper transport via ABC system (Cuabc), EC 3.6.3.4
   ATP [cytosol] + Cu2+ [extracellular space] + H2O [cytosol] => ADP [cytosol] + Cu2+ [cytosol] + H+ [cytosol] + phosphate [cytosol]
   Genes: Eggerthella_lenta_1160AFAABroad.CDS.3369_CDS or Eggerthella_lenta_1160AFAABroad.CDS.2844_CDS or Eggerthella_lenta_1160AFAABroad.CDS.3369 or Eggerthella_lenta_1160AFAABroad.CDS.3175 or Eggerthella_lenta_1160AFAABroad.CDS.2844 or Eggerthella_lenta_1160AFAABroad.CDS.1688_CDS or Eggerthella_lenta_1160AFAABroad.CDS.3175_CDS or Eggerthella_lenta_1160AFAABroad.CDS.1677_CDS or Eggerthella_lenta_1160AFAABroad.CDS.1688 or Eggerthella_lenta_1160AFAABroad.CDS.1677

99. Copper export via ATPase (Cut1), EC 3.6.3, 3.6.3.4
   ATP [cytosol] + Cu2+ [cytosol] + H2O [cytosol] => ADP [cytosol] + Cu2+ [extracellular space] + H+ [cytosol] + phosphate [cytosol]
   Genes: Eggerthella_lenta_1160AFAABroad.CDS.3175_CDS or Eggerthella_lenta_1160AFAABroad.CDS.2844 or Eggerthella_lenta_1160AFAABroad.CDS.1688_CDS or Eggerthella_lenta_1160AFAABroad.CDS.3175 or Eggerthella_lenta_1160AFAABroad.CDS.3369 or Eggerthella_lenta_1160AFAABroad.CDS.2844_CDS or Eggerthella_lenta_1160AFAABroad.CDS.3369_CDS or Eggerthella_lenta_1160AFAABroad.CDS.1677 or Eggerthella_lenta_1160AFAABroad.CDS.1688 or Eggerthella_lenta_1160AFAABroad.CDS.1677_CDS

100. H+/K+ Gastric/Non-Gastric P-ATPase And ABC ATPase (HKt), EC 3.6.3.10, 3.6.3.12
   ATP [cytosol] + H2O [cytosol] + potassium [extracellular space] => ADP [cytosol] + H+ [extracellular space] + potassium [cytosol] + phosphate [cytosol]
   Genes: (Eggerthella_lenta_1160AFAABroad.CDS.1039_CDS or Eggerthella_lenta_1160AFAABroad.CDS.1039) or (Eggerthella_lenta_1160AFAABroad.CDS.1038_CDS or Eggerthella_lenta_1160AFAABroad.CDS.1038) or (Eggerthella_lenta_1160AFAABroad.CDS.1040 or Eggerthella_lenta_1160AFAABroad.CDS.1040_CDS)

101. potassium transport via uniport reversible (facilitated diffusion) (Kt1r)
   potassium [extracellular space] <=> potassium [cytosol]

102. potassium proton antiporter irreversible (Kt3)
   H+ [extracellular space] + potassium [cytosol] => H+ [cytosol] + potassium [extracellular space]
   Genes: (Eggerthella_lenta_1160AFAABroad.CDS.790_CDS or Eggerthella_lenta_1160AFAABroad.CDS.790) or (Eggerthella_lenta_1160AFAABroad.CDS.418_CDS or Eggerthella_lenta_1160AFAABroad.CDS.417 or Eggerthella_lenta_1160AFAABroad.CDS.417_CDS or Eggerthella_lenta_1160AFAABroad.CDS.418)

103. Zinc transport out via antiport (ZN2t4)
   H+ [extracellular space] + potassium [extracellular space] + Zinc [cytosol] <=> H+ [cytosol] + potassium [cytosol] + Zinc [extracellular space]

104. magnesium transport via ABC system (MG2abc), EC 3.6.3.2
   ATP [cytosol] + H2O [cytosol] + magnesium [extracellular space] => ADP [cytosol] + H+ [cytosol] + magnesium [cytosol] + phosphate [cytosol]

105. magnesium transport in/out via permease (no H+) (MGt5)
   magnesium [cytosol] <=> magnesium [extracellular space]
   Genes: Eggerthella_lenta_1160AFAABroad.CDS.2011_CDS or Eggerthella_lenta_1160AFAABroad.CDS.2011